Purine salvage in Parasynechococcus marenigrum WH 8102

Genome GCF_000195975.1 (Cyanobacteriota); 3 of 5 orthologous groups present.

- XapA, Purine nucleoside phosphorylase (COG0005; EC 2.4.2.1): TX72_RS06345 (WP_011128129.1, 299 aa)
  (1) a purine D-ribonucleoside + phosphate = a purine nucleobase + alpha-D-ribose 1-phosphate. (2) a purine 2'-deoxy-D-ribonucleoside + phosphate = a purine nucleobase + 2-deoxy-alpha-D-ribose 1-phosphate
- Apt, Adenine/guanine phosphoribosyltransferases (COG0503; EC 2.4.2.7): TX72_RS04005 (WP_011127679.1, 172 aa)
  AMP + diphosphate = 5-phospho-alpha-D-ribose 1-diphosphate + adenine
- Hpt1, Hypoxanthine phosphoribosyltransferase (COG2236; EC  2.4.2.8;EC 2.4.2.22): TX72_RS09125 (WP_011128673.1, 129 aa)
  IMP + diphosphate = hypoxanthine + 5-phospho-alpha-D-ribose 1-diphosphate; XMP + diphosphate = xanthine + 5-phospho-alpha-D-ribose 1-diphosphate
Not found in this genome: DeoD (COG0813), HptA (COG0634)
